One subsystem of EMBL GEMs Staphylococcus simiae CCM 7213, a genome-scale metabolic model of Staphylococcus simiae CCM 7213: 5 reactions.
The model file names no subsystems; reactions are grouped by the subsystem or pathway that their identifiers have in BiGG, VMH, KEGG or MetaCyc, so a group may be only a fragment of its pathway.

1. Ketogluconate transport via diffusion  extracellular to periplasm
   2-Dehydro-D-gluconate [extracellular space] <=> 2-Dehydro-D-gluconate [periplasm]

2. Aerobactin secretion (to extracellular)
   Aerobactin minus Fe3 [periplasm] + H+ [periplasm] => H+ [cytosol] + Aerobactin minus Fe3 [extracellular space]

3. Aerobactin transport via ton system (extracellular)
   Aerobactin [extracellular space] + H+ [periplasm] => H+ [cytosol] + Aerobactin [periplasm]

4. Fe-enterobactin transport via ton system (extracellular)
   Fe-enterobactin [extracellular space] + H+ [periplasm] => H+ [cytosol] + Fe-enterobactin [periplasm]

5. 4-hydroxyphenylacetate transport via diffusion (extracellular to periplasm)
   4-Hydroxyphenylacetate [extracellular space] <=> 4-Hydroxyphenylacetate [periplasm]

Subsystem: Transport, Outer Membrane